Pathway: Biosynthesis of various siderophores - Yersinia aldovae
KEGG pathway yal00975
Organism: Yersinia aldovae (Prokaryotes > Bacteria > Enterobacteria > Yersinia)
Derived from the reference map by orthology, which does not show that the pathway is active here.
Class: Metabolism > Biosynthesis of other secondary metabolites

[Deferoxamine biosynthesis, lysine => deferoxamine E/B (module M01053, complete in this genome)]
1) L-Lysine => Cadaverine. L-Lysine <=> Cadaverine + CO2 (R00462, EC 4.1.1.18). Catalysed by lysine decarboxylase: AT01_1815.
2) Cadaverine => N-Hydroxycadaverine. Cadaverine + FADH2 + Oxygen <=> N-Hydroxycadaverine + FAD + H2O (R13598, EC 1.14.13.-). Catalysed by putrescine/cadaverine/1,3-diaminopropane N-hydroxylase: AT01_1814.
3) N-Hydroxycadaverine => N1-Hydroxy-N1-succinylcadaverine. N-Hydroxycadaverine + Succinyl-CoA <=> N1-Hydroxy-N1-succinylcadaverine + CoA (R13599, EC 2.3.1.-). Catalysed by hydroxycadaverine acyltransferase: AT01_1813.
4) N1-Hydroxy-N1-succinylcadaverine => Desferrioxamine G1. 3 N1-Hydroxy-N1-succinylcadaverine + ATP <=> Desferrioxamine G1 + Diphosphate + AMP + H2O (R13601, EC 6.3.2.-). Catalysed by desferrioxamine E synthetase: AT01_1812.
5) Desferrioxamine G1 => Desferrioxamine E. Desferrioxamine G1 + ATP <=> Desferrioxamine E + Diphosphate + AMP (R13602, EC 2.3.1.-). Catalysed by desferrioxamine E synthetase: AT01_1812.
6) From the product of step 2: N-Hydroxycadaverine => N-Hydroxy-N-acetylcadaverine. N-Hydroxycadaverine + Acetyl-CoA <=> N-Hydroxy-N-acetylcadaverine + CoA (R13600). Catalysed by hydroxycadaverine acyltransferase: AT01_1813.
7) N-Hydroxy-N-acetylcadaverine + N1-Hydroxy-N1-succinylcadaverine => Deferoxamine. Reaction R13603. No gene is listed for this step.

[Further reactions]
- Links L-2,4-Diaminobutanoate and 1,3-Diaminopropane. L-2,4-Diaminobutanoate <=> 1,3-Diaminopropane + CO2 (R07650, EC 4.1.1.86). Catalysed by L-2,4-diaminobutyrate decarboxylase: AT01_1815.

[Compounds on the reference map, across all species]
L-Glutamate; L-Lysine; L-Serine; L-Ornithine; Putrescine; Citrate; 3,4-Dihydroxybenzoate; Spermidine; L-Aspartate 4-semialdehyde; D-Ornithine; 1,3-Diaminopropane; O-Phospho-L-serine; N6-Hydroxy-L-lysine; Cadaverine; 3-Dehydroshikimate; L-2,4-Diaminobutanoate; L-2,3-Diaminopropanoate; N6-Acetyl-N6-hydroxy-L-lysine; Aerobactin; Deferoxamine; N2-Citryl-N6-acetyl-N6-hydroxy-L-lysine; 3,4-Dihydroxybenzoyl-[aryl-carrier protein]; (3,4-Dihydroxybenzoyl)adenylate; N-Citryl-spermidine; N1-(3,4-Dihydroxybenzoyl)-N8-citryl spermidine; N-[(2S)-2-Amino-2-carboxyethyl]-L-glutamate; N8,N'8-Citryl-bis(spermidine); N1-(3,4-Dihydroxybenzoyl)-N8,N'8-citryl-bis(spermidine); 2-[(L-Alanin-3-ylcarbamoyl)methyl]-2-hydroxybutanedioate; 2-[(2-Aminoethylcarbamoyl)methyl]-2-hydroxybutanedioate; 2-[(L-Alanin-3-ylcarbamoyl)methyl]-3-(2-aminoethylcarbamoyl)-2-hydroxypropanoate; Staphyloferrin B; N5-Citryl-D-ornithine; Staphyloferrin A; Petrobactin; N-Hydroxyputrescine; Pre-putrebactin; Putrebactin; N1-Hydroxy-N1-succinylputrescine; N1-Hydroxy-N1-succinylcadaverine; Bisucaberin B; Bisucaberin; O-Citrylserine; N-Citryl-ethanolamine; Diaminobutyryl-citryl-ethanolamine; alpha-Ketoglutaryl-diaminobutyryl-citryl-ethanolamine; Diaminobutyryl-citryl-ethanolamino-alpha-ketoglutarate; Achromobactin; Vibrioferrin; 4-[[(3S)-4-Amino-3-hydroxybutyl]-hydroxyamino]-4-oxobutanoic acid; Alcaligin; N-Hydroxycadaverine; Desferrioxamine G1; Desferrioxamine E; N4-Hydroxy-1-aminopropane; N4-Acetyl-N4-hydroxy-1-aminopropane; N1-Citryl-N4-acetyl-N4-hydroxy-1-aminopropane; Schizokinen; Rhizobactin 1021; Alanyl-O-citryl-aminoehanol; N-Hydroxy-N-acetylcadaverine; Rhizoferrin; N-Citryputrescine; N-Citrylornithine; Pre-alcaligin

[Modules complete in this genome]
- Deferoxamine biosynthesis, lysine => deferoxamine E/B (M01053)
